Pathway: Terpenoid backbone biosynthesis - Paenibacillus yonginensis
KEGG pathway pyg00900
Organism: Paenibacillus yonginensis (Prokaryotes > Bacteria > Bacilli > Paenibacillus)
The steps and any description are KEGG's general ones. This genome's genes are matched to them by orthology.
Class: Metabolism > Metabolism of terpenoids and polyketides

Terpenoids, also known as isoprenoids, are a large class of natural products consisting of isoprene (C5) units. There are two biosynthetic pathways, the mevalonate pathway and the non-mevalonate pathway or the MEP/DOXP pathway, for the terpenoid building blocks: isopentenyl diphosphate (IPP) and dimethylallyl diphosphate (DMAPP). The action of prenyltransferases then generates higher-order building blocks: geranyl diphosphate (GPP), farsenyl diphosphate (FPP), and geranylgeranyl diphosphate (GGPP), which are the precursors of monoterpenoids (C10), sesquiterpenoids (C15), and diterpenoids (C20), respectively. Condensation of these building blocks gives rise to the precursors of sterols (C30) and carotenoids (C40). The MEP/DOXP pathway is absent in higher animals and fungi, but in green plants the MEP/DOXP and mevalonate pathways co-exist in separate cellular compartments. The MEP/DOXP pathway, operating in the plastids, is responsible for the formation of essential oil monoterpenes and linalyl acetate, some sesquiterpenes, diterpenes, and carotenoids and phytol. The mevalonate pathway, operating in the cytosol, gives rise to triterpenes, sterols, and most sesquiterpenes.

C5 isoprenoid biosynthesis, non-mevalonate pathway (module M00096, complete in this genome)
1) D-Glyceraldehyde 3-phosphate + Pyruvate <=> 1-Deoxy-D-xylulose 5-phosphate. Pyruvate + D-Glyceraldehyde 3-phosphate <=> 1-Deoxy-D-xylulose 5-phosphate + CO2 (R05636, EC 2.2.1.7). Catalysed by 1-deoxy-D-xylulose-5-phosphate synthase: AWM70_10210.
2) 1-Deoxy-D-xylulose 5-phosphate => 2-C-Methyl-D-erythritol 4-phosphate. 2-C-Methyl-D-erythritol 4-phosphate + NADP+ <=> 1-Deoxy-D-xylulose 5-phosphate + NADPH + H+ (R05688, EC 1.1.1.267). Catalysed by 1-deoxy-D-xylulose-5-phosphate reductoisomerase: AWM70_05150.
3) 2-C-Methyl-D-erythritol 4-phosphate => 4-(Cytidine 5'-diphospho)-2-C-methyl-D-erythritol. 2-C-Methyl-D-erythritol 4-phosphate + CTP <=> 4-(Cytidine 5'-diphospho)-2-C-methyl-D-erythritol + Diphosphate (R05633, EC 2.7.7.60). Catalysed by 2-C-methyl-D-erythritol 4-phosphate cytidylyltransferase: AWM70_16730.
4) 4-(Cytidine 5'-diphospho)-2-C-methyl-D-erythritol => 2-Phospho-4-(cytidine 5'-diphospho)-2-C-methyl-D-erythritol. 4-(Cytidine 5'-diphospho)-2-C-methyl-D-erythritol + ATP <=> 2-Phospho-4-(cytidine 5'-diphospho)-2-C-methyl-D-erythritol + ADP (R05634, EC 2.7.1.148). Catalysed by 4-diphosphocytidyl-2-C-methyl-D-erythritol kinase: ipk (AWM70_18900).
5) 2-Phospho-4-(cytidine 5'-diphospho)-2-C-methyl-D-erythritol => 2-C-Methyl-D-erythritol 2,4-cyclodiphosphate. 2-Phospho-4-(cytidine 5'-diphospho)-2-C-methyl-D-erythritol <=> 2-C-Methyl-D-erythritol 2,4-cyclodiphosphate + CMP (R05637, EC 4.6.1.12). Catalysed by 2-C-methyl-D-erythritol 2,4-cyclodiphosphate synthase: AWM70_16725.
6) 2-C-Methyl-D-erythritol 2,4-cyclodiphosphate => 1-Hydroxy-2-methyl-2-butenyl 4-diphosphate. 2-C-Methyl-D-erythritol 2,4-cyclodiphosphate + 2 Reduced ferredoxin <=> 1-Hydroxy-2-methyl-2-butenyl 4-diphosphate + H2O + 2 Oxidized ferredoxin (R08689, EC 1.17.7.1). Catalysed by (E)-4-hydroxy-3-methylbut-2-enyl-diphosphate synthase: AWM70_13705. Alternatively: 1-Hydroxy-2-methyl-2-butenyl 4-diphosphate + H2O + Oxidized flavodoxin <=> 2-C-Methyl-D-erythritol 2,4-cyclodiphosphate + Reduced flavodoxin (R10859, EC 1.17.7.3). Catalysed by (E)-4-hydroxy-3-methylbut-2-enyl-diphosphate synthase: AWM70_13705.
7) 1-Hydroxy-2-methyl-2-butenyl 4-diphosphate => Isopentenyl diphosphate. 1-Hydroxy-2-methyl-2-butenyl 4-diphosphate + 2 Reduced ferredoxin + 2 H+ <=> Isopentenyl diphosphate + 2 Oxidized ferredoxin + H2O (R05884, EC 1.17.7.4). Catalysed by 4-hydroxy-3-methylbut-2-en-1-yl diphosphate reductase: AWM70_02935.
8) Isopentenyl diphosphate <=> Dimethylallyl diphosphate (R01123, EC 5.3.3.2). Catalysed by isopentenyl-diphosphate Delta-isomerase: AWM70_17555.

C10-C20 isoprenoid biosynthesis, bacteria (module M00364, complete in this genome)
1) Dimethylallyl diphosphate + Isopentenyl diphosphate => Geranyl diphosphate. Dimethylallyl diphosphate + Isopentenyl diphosphate <=> Diphosphate + Geranyl diphosphate (R01658, EC 2.5.1.1). Catalysed by geranylgeranyl diphosphate synthase, type II: AWM70_10215.
2) Geranyl diphosphate + Isopentenyl diphosphate => trans,trans-Farnesyl diphosphate. Geranyl diphosphate + Isopentenyl diphosphate <=> Diphosphate + trans,trans-Farnesyl diphosphate (R02003, EC 2.5.1.10). Catalysed by geranylgeranyl diphosphate synthase, type II: AWM70_10215.
3) trans,trans-Farnesyl diphosphate + Isopentenyl diphosphate => Geranylgeranyl diphosphate. trans,trans-Farnesyl diphosphate + Isopentenyl diphosphate <=> Diphosphate + Geranylgeranyl diphosphate (R02061, EC 2.5.1.29). Catalysed by geranylgeranyl diphosphate synthase, type II: AWM70_10215.

Further reactions
trans-Anhydromevalonate 5-phosphate => Isopentenyl phosphate. trans-Anhydromevalonate 5-phosphate <=> Isopentenyl phosphate + CO2 (R12895, EC 4.1.1.126). Catalysed by flavin prenyltransferase: AWM70_09855.
1-Hydroxy-2-methyl-2-butenyl 4-diphosphate => Dimethylallyl diphosphate. Dimethylallyl diphosphate + 2 Oxidized ferredoxin + H2O <=> 1-Hydroxy-2-methyl-2-butenyl 4-diphosphate + 2 Reduced ferredoxin + 2 H+ (R08210, EC 1.17.7.4). Catalysed by 4-hydroxy-3-methylbut-2-en-1-yl diphosphate reductase: AWM70_02935.
trans,trans-Farnesyl diphosphate => di-trans,poly-cis-Undecaprenyl diphosphate. trans,trans-Farnesyl diphosphate + 8 Isopentenyl diphosphate <=> di-trans,poly-cis-Undecaprenyl diphosphate + 8 Diphosphate (R06447, EC 2.5.1.31). Catalysed by undecaprenyl diphosphate synthase: AWM70_05140.
trans,trans-Farnesyl diphosphate => all-trans-Heptaprenyl diphosphate. trans,trans-Farnesyl diphosphate + 4 Isopentenyl diphosphate <=> all-trans-Heptaprenyl diphosphate + 4 Diphosphate (R09247, EC 2.5.1.30). Catalysed by heptaprenyl diphosphate synthase component 1: AWM70_09870; heptaprenyl diphosphate synthase component 2: AWM70_09845.

Modules complete in this genome
C10-C20 isoprenoid biosynthesis, bacteria (M00364)
C5 isoprenoid biosynthesis, non-mevalonate pathway (M00096)
